Type IV secretion system in Halovenus salina JCM 30072

Genome GCF_026410925.1 (Euryarchaeota); 1 of 18 orthologous groups present.

- VirB11, Type IV secretion system ATPase VirB11/Archaellum biosynthesis ATPase ArlI/FlaI (COG0630): OSC37_RS04775 (WP_267163460.1, 630 aa), OSC37_RS06270 (WP_267163741.1, 832 aa), OSC37_RS07125 (WP_267163899.1, 557 aa), OSC37_RS10790 (WP_267161482.1, 740 aa), OSC37_RS15570 (WP_267162351.1, 543 aa)
Not found in this genome: VirB1 (COG6031), VirB2 (COG3838), VirB3 (COG3702), VirB4 (COG3451), VirB5 (COG6032), VirB6 (COG3704), VirB7 (COG6033), VirB8 (COG3736), VirB9 (COG3504), VirB10 (COG2948), VirD2 (COG3843), VirD4 (COG3505), VirJ (COG3946), TraF (COG4959), TrbD (COG5268), TrbF (COG3701), TrbL (COG3846)
